Organism: Algoriphagus formosus. Proteins placed by automatic annotation (unreviewed entries).

Other members. Genes: E1898_07950 (A0A4R5V1D0)

Pathway: (R,R)-butane-2,3-diol biosynthesis (polyol metabolism) in Algoriphagus formosus.
